Organism: Acaryochloris marina MBIC11017, genome GCF_000018105.1 (Cyanobacteriota); 7 of 13 orthologous groups of one pathway present.

- PanB, Ketopantoate hydroxymethyltransferase (COG0413; EC 2.1.2.11): AM1_RS09170 (WP_012162554.1, 259 aa)
  (6R)-5,10-methylene-5,6,7,8-tetrahydrofolate + 3-methyl-2-oxobutanoate + H2O = 2-dehydropantoate + (6S)-5,6,7,8-tetrahydrofolate
- PanD, Aspartate 1-decarboxylase (COG0853; EC 4.1.1.11): AM1_RS10615 (WP_012162840.1, 131 aa)
  L-aspartate + H(+) = beta-alanine + CO2
- GadA, Aspartate 1-decarboxylase (COG0076; EC 4.1.1.11): AM1_RS27345 (WP_012166190.1, 554 aa)
  L-aspartate + H(+) = beta-alanine + CO2
- PanC, Pantothenate synthetase (pantoate--beta-alanine ligase, AMP-forming) (COG0414; EC 6.3.2.1): AM1_RS11845 (WP_012163080.1, 525 aa)
  (R)-pantoate + beta-alanine + ATP = (R)-pantothenate + AMP + diphosphate + H(+)
- CoaBC, Phosphopantothenoylcysteine synthetase (COG0452; EC 4.1.1.36;EC 6.3.2.5): AM1_RS00490 (WP_012160817.1, 401 aa)
  N-[(R)-4-phosphopantothenoyl]-L-cysteine + H(+) = (R)-4'-phosphopantetheine + CO2; (R)-4'-phosphopantothenate + L-cysteine + CTP = N-[(R)-4-phosphopantothenoyl]-L-cysteine + CMP + diphosphate + H(+)
- CoaD, Phosphopantetheine adenylyltransferase (COG0669; EC 2.7.7.3): AM1_RS18430 (WP_012164399.1, 176 aa)
  (R)-4'-phosphopantetheine + ATP + H(+) = 3'-dephospho-CoA + diphosphate
- CoaE, Dephospho-CoA kinase (COG0237; EC 2.7.1.24): AM1_RS12535 (WP_012163217.1, 200 aa)
  3'-dephospho-CoA + ATP = ADP + CoA + H(+)
Not found in this genome: PanE (COG1893), aPPS (COG1701), CoaA (COG1072), PanK (COG5146), PoK (COG1829), CAB4 (COG1019)

Pathway or system: Pantothenate/CoA biosynthesis.
